Urea degradation in Chthoniobacter flavus Ellin428

Class: Nitrogen metabolism. Proteins placed by automatic annotation (unreviewed entries).

Sub-pathway: CO(2) and NH(3) from urea (urease route)
Step 1 of 1: urease (EC 3.5.1.5). Genes: ureC (CfE428DRAFT_4626, B4D6T6), ureB (CfE428DRAFT_4627, B4D6T7), ureA (CfE428DRAFT_4628, B4D6T8)
  urea + 2 H2O + H(+) = hydrogencarbonate + 2 NH4(+) [RHEA:20557]
